Pathway: Other glycan degradation - Streptomyces genisteinicus
KEGG pathway sgj00511
Organism: Streptomyces genisteinicus (Prokaryotes > Bacteria > Actinomycetota > Streptomyces)
Derived from the reference map by orthology, which does not show that the pathway is active here.
Class: Metabolism > Glycan biosynthesis and metabolism

[Genes]
* IAG43_03645: exo-alpha-sialidase [K01186; EC 3.2.1.18]
* IAG43_11785: beta-N-acetylhexosaminidase [K12373; EC 3.2.1.52]
* IAG43_19495: family 20 glycosylhydrolase [K12373; EC 3.2.1.52]
* IAG43_25055: glycoside hydrolase family 2 protein [K01192; EC 3.2.1.25]
* IAG43_02615: alpha-L-fucosidase [K01206; EC 3.2.1.51]
* IAG43_02225: glycoside hydrolase family 95 protein [K15923; EC 3.2.1.51]
* IAG43_06960: RICIN domain-containing protein [K01201; EC 3.2.1.45]
